Organism: [Bacillus] selenitireducens MLS10. Proteins placed by automatic annotation (unreviewed entries).

Sub-pathway: 7,8-dihydroneopterin triphosphate from GTP
Step 1 of 1: GTP cyclohydrolase I (EC 3.5.4.16). Genes: folE (Bsel_2138, D6XVA4)
  GTP + H2O = 7,8-dihydroneopterin 3'-triphosphate + formate + H(+) [RHEA:17473]

Pathway: 7,8-dihydroneopterin triphosphate biosynthesis (cofactor biosynthesis) in [Bacillus] selenitireducens MLS10.
